# Nutrient uptake > phosphorus assimilation > phosphate uptake

Organism: Cardamine hirsuta
Source: MapMan bin assignment (PLAZA 5.0)

Nutrient uptake > phosphorus assimilation > phosphate uptake > phosphate transporter (PHT1) (10):
CARHR021290, CARHR069990, CARHR126780, CARHR133660, CARHR164620, CARHR180240, CARHR180250, CARHR180260, CARHR180280, CARHR180290

Nutrient uptake > phosphorus assimilation > phosphate uptake > phosphate transporter (PHO1) (11):
- CARHR145570
- CARHR099390
- CARHR014410
- CARHR025230
- CARHR062400
- CARHR061560
- CARHR145590
- CARHR145580
- CARHR232760
- CARHR152240
- CARHR014420

Nutrient uptake > phosphorus assimilation > phosphate uptake > phosphate transporter trafficking factor (PHF1) (1):
CARHR161950

Identifier: 25.3.2
Parent bin: Nutrient uptake > phosphorus assimilation
Child terms with annotated genes: Nutrient uptake > phosphorus assimilation > phosphate uptake > phosphate transporter (PHT1) (10); Nutrient uptake > phosphorus assimilation > phosphate uptake > phosphate transporter (PHO1) (11); Nutrient uptake > phosphorus assimilation > phosphate uptake > phosphate transporter trafficking factor (PHF1) (1)
